1-deoxy-D-xylulose 5-phosphate biosynthesis in Candidatus Burkholderia verschuerenii

Class: Metabolic intermediate biosynthesis. Proteins placed by automatic annotation (unreviewed entries).

Sub-pathway: 1-deoxy-D-xylulose 5-phosphate from D-glyceraldehyde 3-phosphate and pyruvate
Step 1 of 1: 1-deoxy-D-xylulose-5-phosphate synthase (EC 2.2.1.7). Genes: dxs (BVER_01138c, A0A0L0MAD4)
  D-glyceraldehyde 3-phosphate + pyruvate + H(+) = 1-deoxy-D-xylulose 5-phosphate + CO2 [RHEA:12605]
